Polypeptide chain elongation in Penicillium vulpinum

Class: Protein biosynthesis. Proteins placed by automatic annotation (unreviewed entries).

Member. Genes: PENVUL_c001G04237 (A0A1V6SDZ9)
  ATP + H2O = ADP + phosphate + H(+) [RHEA:13065]
Other members. Genes: MEF1 (PENVUL_c002G10064, A0A1V6SCL8)
